Reactions with no subsystem in unclassified Faecalibacterium (metagenomic species pangenome msp_1846) (part 2 of 2)
Subsystem of Gut microbiome atlas model msp_1846, a genome-scale metabolic model of unclassified Faecalibacterium (metagenomic species pangenome msp_1846). It holds 332 reactions.

165. uroporphyrinogen methyltransferase (rxn09557), EC 2.1.1.107
   2 S-Adenosyl-L-methionine + UroporphyrinogenIII ⇌ 2 S-Adenosyl-homocysteine + 4 H+ + Sirohydrochlorin  (cytosol)

166. sirohydrochlorin ferrochelatase (rxn12221)
   Fe2+ + Sirohydrochlorin ⇌ 2 H+ + Siroheme  (cytosol)

167. di-trans,poly-cis-decaprenyl-diphosphate:isopentenyl-diphosphate (rxn05030), EC 2.5.1.31
   Isopentenyldiphosphate + all trans Decaprenyl diphosphate → PPi + Bactoprenyl diphosphate  (cytosol)

168. murein polymerizing transglycosylase 2 (three linked units) (rxn08958)
   Undecaprenyl-diphospho-N-acetylmuramoyl--N-acetylglucosamine-L-ala-D-glu-meso-2-6-diaminopimeloyl-D-ala-D-ala + two linked disacharide pentapeptide murein units (uncrosslinked, middle of chain) ⇌ Bactoprenyl diphosphate + three linked disacharide pentapeptide murein units (uncrosslinked, middle of chain)  (cytosol)

169. murein crosslinking transpeptidase 1A:(A2pm->D-ala) (periplasm) (rxn08889)
   three linked disacharide pentapeptide murein units (uncrosslinked, middle of chain) ⇌ 2 D-Alanine + three disacharide linked murein units (pentapeptide crosslinked tetrapeptide (A2pm->D-ala) tetrapeptide corsslinked tetrapeptide (A2pm->D-ala)) (middle of chain)  (cytosol)

170. murein D,D-carboxypeptidase (murein5px4p) (periplasm) (rxn08890), EC 3.4.16.4
   H2O + two disacharide linked murein units, pentapeptide crosslinked tetrapeptide (A2pm->D-ala) (middle of chain) ⇌ D-Alanine + two disacharide linked murein units, tetrapeptide corsslinked tetrapeptide (A2pm->D-ala) (middle of chain)  (cytosol)

171. murein D,D-carboxypeptidase (murein5px4px4p) (periplasm) (rxn08891), EC 3.4.16.4
   H2O + three disacharide linked murein units (pentapeptide crosslinked tetrapeptide (A2pm->D-ala) tetrapeptide corsslinked tetrapeptide (A2pm->D-ala)) (middle of chain) ⇌ D-Alanine + three disacharide linked murein units (tetrapeptide crosslinked tetrapeptide (A2pm->D-ala) & tetrapeptide corsslinked tetrapeptide (A2pm->D-ala)) (middle of chain)  (cytosol)

172. murein D,D-carboxypeptidase (murein5p5p) (periplasm) (rxn08892), EC 3.4.16.4
   H2O + two linked disacharide pentapeptide murein units (uncrosslinked, middle of chain) ⇌ D-Alanine + two linked disacharide pentapeptide and tetrapeptide murein units (uncrosslinked, middle of chain)  (cytosol)

173. murein D,D-carboxypeptidase (murein5p4p) (periplasm) (rxn08893), EC 3.4.16.4
   H2O + two linked disacharide pentapeptide and tetrapeptide murein units (uncrosslinked, middle of chain) ⇌ D-Alanine + two linked disacharide tetrapeptide murein units (uncrosslinked, middle of chain)  (cytosol)

174. murein D,D-carboxypeptidase (murein5p3p) (periplasm) (rxn08894), EC 3.4.16.4
   H2O + two linked disacharide pentapeptide and tripeptide murein units (uncrosslinked, middle of chain) ⇌ D-Alanine + two linked disacharide tetrapeptide and tripeptide murein units (uncrosslinked, middle of chain)  (cytosol)

175. murein L,D-carboxypeptidase (murein4p4p) (periplasm) (rxn08927), EC 3.4.17.13
   H2O + two linked disacharide tetrapeptide murein units (uncrosslinked, middle of chain) ⇌ D-Alanine + two linked disacharide tetrapeptide and tripeptide murein units (uncrosslinked, middle of chain)  (cytosol)

176. murein L,D-carboxypeptidase (murein4p3p) (periplasm) (rxn08929), EC 3.4.17.13
   H2O + two linked disacharide tetrapeptide and tripeptide murein units (uncrosslinked, middle of chain) ⇌ D-Alanine + two linked disacharide tripeptide murein units (uncrosslinked, middle of chain)  (cytosol)

177. murein D,D-endopeptidase (murein5px4p) (periplasm) (rxn08897)
   H2O + two disacharide linked murein units, pentapeptide crosslinked tetrapeptide (A2pm->D-ala) (middle of chain) ⇌ two linked disacharide pentapeptide and tetrapeptide murein units (uncrosslinked, middle of chain)  (cytosol)

178. 5'-ribonucleotide phosphohydrolase (rxn05050), EC 3.1.3.5
   H2O + 5'-Ribonucleotide → Phosphate + H+ + Ribonucleoside  (cytosol)

179. FACOAL140(ISO) (rxn05247), EC 6.2.1.3
   ATP + CoA + H+ + fa1 → PPi + AMP + fa1coa  (cytosol)

180. FACOAL150(anteiso) (rxn05248), EC 6.2.1.3
   ATP + CoA + H+ + fa4 → PPi + AMP + fa4coa  (cytosol)

181. FACOAL150(ISO) (rxn05249), EC 6.2.1.3
   ATP + CoA + H+ + fa3 → PPi + AMP + fa3coa  (cytosol)

182. FACOAL160(ISO) (rxn05250), EC 6.2.1.3
   ATP + CoA + H+ + fa6 → PPi + AMP + fa6coa  (cytosol)

183. FACOAL170(anteiso) (rxn05251), EC 6.2.1.3
   ATP + CoA + H+ + fa12 → PPi + AMP + fa12coa  (cytosol)

184. FACOAL170(ISO) (rxn05252), EC 6.2.1.3
   ATP + CoA + H+ + fa11 → PPi + AMP + fa11coa  (cytosol)

185. cysteine synthase (Thiosulfate) (rxn05733), EC 4.2.99.8, 2.5.1.47, 2.5.1.49
   H2S2O3 + O-Acetyl-L-serine + trdrd → Acetate + Sulfite + L-Cysteine + trdox  (cytosol)

186. thiazole phosphate synthesis (xylulose 5-phosphate), yeast-specific (rxn09631)
   Glycine + H+ + L-Cysteine + D-Xylulose5-phosphate + O-Acetyl-L-homoserine → 3 H2O + CO2 + NH3 + Pyruvate + Acetate + GABA + 4-Methyl-5--2-phosphoethyl-thiazole  (cytosol)

187. 3-Acylpyruvate acylhydrolase (rxn05856), EC 3.7.1.5
   H2O + 3-Acylpyruvate → Pyruvate + Carboxylic acid + H+  (cytosol)

188. Orthophosphoric-monoester phosphohydrolase (alkaline optimum) (rxn05874), EC 3.1.3.1, 3.1.3.2
   H2O + Phosphate monoester → Phosphate + Alcohol + H+  (cytosol)

189. L-Histidinal:NAD+ oxidoreductase (rxn05934), EC 1.1.1.23
   2 NADH + H+ + L-Histidine → H2O + 2 NAD + L-Histidinal  (cytosol)

190. 2-Lysophosphatidylcholine acylhydrolase (rxn05962), EC 3.1.1.5
   2 H2O + Lecithin → 2 Carboxylic acid + 2 H+ + Glycerophosphocholine  (cytosol)

191. (S)-2-Hydroxy-acid:oxygen 2-oxidoreductase (rxn05979), EC 1.1.3.15
   O2 + (S)-2-Hydroxyacid → H2O2 + 2-Oxo acid  (cytosol)

192. NADH:ubiquinone oxidoreductase (rxn06108), EC 1.6.5.3
   NADH + H+ + Q → NAD + QH2  (cytosol)

193. rxn06285, EC 2.1.1.72
   S-Adenosyl-L-methionine + DNA adenine → S-Adenosyl-homocysteine + H+ + DNA 6-methylaminopurine  (cytosol)

194. (3R)-3-Hydroxyacyl-CoA hydro-lyase (rxn06347), EC 4.2.1.17
   (R)-3-Hydroxyacyl-CoA ⇌ H2O + cis-2,3-Dehydroacyl-CoA  (cytosol)

195. 5,10-Methylenetetrahydrofolate:tRNA-UpsiC (rxn06459), EC 2.1.1.74
   5-10-Methylenetetrahydrofolate + FADH2 + tRNA UpsiC → FAD + Tetrahydrofolate + tRNA TpsiC  (cytosol)

196. tRNA-guanine:queuine tRNA-ribosyltransferase (rxn06485), EC 2.4.2.29
   Base Q + tRNA guanine → H+ + Guanine + tRNA queuine  (cytosol)

197. Aminoacyl-tRNA aminoacylhydrolase (rxn06624), EC 3.1.1.29
   H2O + N-Substituted aminoacyl-tRNA → H+ + tRNA + N-Substituted amino acid  (cytosol)

198. 2'-Deoxyribonucleoside triphosphate:oxydized-thioredoxin (rxn06648), EC 1.17.4.2
   Ribonucleoside triphosphate + trdrd → H2O + 2'-Deoxyribonucleoside triphosphate + trdox  (cytosol)

199. Digalactosyl-diacylglycerol galactohydrolase (rxn06701), EC 3.2.1.22
   H2O + DGDG → Galactose + MGDG  (cytosol)

200. Biotin:apo-[acetyl-CoA:carbondioxide ligase (ADP-forming)] ligase (rxn06726), EC 6.3.4.15
   ATP + H+ + BIOT + Apo-[acetyl-CoA carboxylase] → PPi + AMP + Holo-[acetyl-CoA carboxylase]  (cytosol)

201. D-Galactosyl-N-acetyl-D-galactosaminyl-(N-acetylneuraminyl)-D- (rxn06751), EC 3.2.1.23
   H2O + GM1 → Galactose + GM2  (cytosol)

202. Formate acetyltransferase-glycine (rxn06768), EC 1.97.1.4
   S-Adenosyl-L-methionine + Dihydroflavodoxin + [Formate C-acetyltransferase]-glycine ⇌ L-Methionine + 5'-Deoxyadenosine + Flavodoxin semiquinone + [Formate C-acetyltransferase]-glycin-2-yl radical  (cytosol)

203. Cyanoglycoside glucohydrolase (rxn06823), EC 3.2.1.21
   H2O + Cyanoglycoside → D-Glucose + Cyanohydrin  (cytosol)

204. rxn07056, EC 3.5.1.1, 3.5.1.2, 3.5.1.3, 3.5.1.4, 3.5.1.5, 3.5.1.6, 3.5.1.12, 3.5.1.19, 3.5.1.20, 3.5.1.29, 3.5.1.30, 3.5.1.35, 3.5.1.38, 3.5.1.42, 3.5.1.43, 3.5.1.44
   H2O + Amide → NH3 + Carboxylic acid  (cytosol)

205. rxn07846, EC 4.6.1.-
   2 GTP ⇌ 2 PPi + cdiGMP  (cytosol)

206. 3-oxoacyl-[acyl-carrier-protein] reductase (n-C12:1) (rxn07987), EC 1.1.1.100
   NADPH + H+ + 3-oxo-cis-dodec-5-enoyl-[acyl-carrier protein] → NADP + (R)-3-hydroxy-cis-dodec-5-enoyl-[acyl-carrier protein]  (cytosol)

207. 3-oxoacyl-[acyl-carrier-protein] reductase (n-C14:1) (rxn07989), EC 1.1.1.100
   NADPH + H+ + 3-oxo-cis-myristol-7-eoyl-[acyl-carrier protein] → NADP + (R)-3-hydroxy-cis-myristol-7-eoyl-[acyl-carrier protein]  (cytosol)

208. 3-oxoacyl-[acyl-carrier-protein] reductase (n-C16:1) (rxn07991), EC 1.1.1.100
   NADPH + H+ + 3-oxo-cis-palm-9-eoyl-[acyl-carrier protein] → NADP + (R)-3-hydroxy-cis-palm-9-eoyl-[acyl-carrier protein]  (cytosol)

209. 3-oxoacyl-[acyl-carrier-protein] reductase (n-C18:0) (rxn07992), EC 1.1.1.100
   NADPH + H+ + 3-Oxooctadecanoyl-[acyl-carrier protein] → NADP + R-3-Hydroxyoctadecanoyl-acyl-carrierprotein-  (cytosol)

210. 3-oxoacyl-[acyl-carrier-protein] reductase (n-C18:1) (rxn07993), EC 1.1.1.100
   NADPH + H+ + 3-oxo-cis-vacc-11-enoyl-[acyl-carrier protein] → NADP + (R)-3-hydroxy-cis-vacc-11-enoyl-[acyl-carrier protein]  (cytosol)

211. 3-oxoacyl-[acyl-carrier-protein] reductase (n-C4:0) (rxn07994), EC 1.1.1.100
   NADPH + H+ + Acetoacetyl-ACP → NADP + (R)-3-Hydroxyacyl-[acyl-carrier protein]  (cytosol)

212. Arbutin 6-phosphate glucohydrolase (rxn08025), EC 3.2.1.86
   H2O + Arbutin-6P → D-glucose-6-phosphate + Quinol  (cytosol)

213. 4-amino-2-methyl-5-phosphomethylpyrimidine synthetase (rxn08131)
   H2O + NAD + AIR → NADH + 2 Formate + 4 H+ + 4-Amino-5-phosphomethyl-2-methylpyrimidine  (cytosol)

214. arsenate reductase (rxn08171), EC 1.20.4.1
   2 GSH + 2 H+ + Arsenate ⇌ H2O + Oxidized glutathione + Arsenite  (cytosol)

215. diacylglycerol kinase (n-C12:0) (rxn08294), EC 2.7.1.107
   ATP + 1,2-Diacyl-sn-glycerol didodecanoyl → ADP + 1,2-didodecanoyl-sn-glycerol 3-phosphate  (cytosol)

216. diacylglycerol kinase (n-C14:0) (rxn08295), EC 2.7.1.107
   ATP + 1,2-Diacyl-sn-glycerol ditetradecanoyl → ADP + 1,2-ditetradecanoyl-sn-glycerol 3-phosphate  (cytosol)

217. diacylglycerol kinase (n-C14:1) (rxn08296), EC 2.7.1.107
   ATP + 1,2-Diacyl-sn-glycerol ditetradec-7-enoyl → ADP + 1,2-ditetradec-7-enoyl-sn-glycerol 3-phosphate  (cytosol)

218. diacylglycerol kinase (n-C16:0) (rxn08297), EC 2.7.1.107
   ATP + 1,2-Diacyl-sn-glycerol dihexadecanoyl → ADP + 1,2-dihexadecanoyl-sn-glycerol 3-phosphate  (cytosol)

219. diacylglycerol kinase (n-C16:1) (rxn08298), EC 2.7.1.107
   ATP + 1,2-Diacyl-sn-glycerol dihexadec-9-enoyl → ADP + 1,2-dihexadec-9-enoyl-sn-glycerol 3-phosphate  (cytosol)

220. diacylglycerol kinase (n-C18:0) (rxn08299), EC 2.7.1.107
   ATP + 1,2-Diacyl-sn-glycerol dioctadecanoyl → ADP + 1,2-dioctadecanoyl-sn-glycerol 3-phosphate  (cytosol)

221. diacylglycerol kinase (n-C18:1) (rxn08300), EC 2.7.1.107
   ATP + 1,2-Diacyl-sn-glycerol dioctadec-11-enoyl → ADP + 1,2-dioctadec-11-enoyl-sn-glycerol 3-phosphate  (cytosol)

222. 3-hydroxyacyl-CoA dehydratase (3-hydroxyoctadecanoyl-CoA) (rxn08413), EC 4.2.1.17
   H2O + (2E)-Octadecenoyl-CoA → (S)-3-Hydroxyoctadecanoyl-CoA  (cytosol)

223. fatty-acid-CoA ligase (decanoate transport via vectoral Co-A coupling) (rxn08448), EC 6.2.1.3
   ATP + CoA + H+ + Decanoate → PPi + AMP + Decanoyl-CoA  (cytosol)

224. fatty-acid-CoA ligase (hexanoate transport via vectoral Co-A coupling) (rxn08456), EC 6.2.1.3
   ATP + CoA + H+ + Hexanoate → PPi + AMP + Hexanoyl-CoA  (cytosol)

225. fatty-acid-CoA ligase (octanoate transport via vectoral Co-A coupling) (rxn08457), EC 6.2.1.3
   ATP + CoA + H+ + octanoate → PPi + AMP + Octanoyl-CoA  (cytosol)

226. Glycerophosphodiester phosphodiesterase (Glycerophosphoserine) (rxn08668), EC 3.1.4.46
   H2O + Glycerophosphoserine → L-Serine + Glycerol-3-phosphate  (cytosol)

227. Lysophospholipase L1 (2-acylglycerophosphoethanolamine, n-C12:0) (periplasm) (rxn08803), EC 3.1.1.5
   H2O + 1-Acyl-sn-glycero-3-phosphoethanolamine dodecanoyl → H+ + Glycerophosphoethanolamine + ddca  (cytosol)

228. Lysophospholipase L1 (2-acylglycerophosphoethanolamine, n-C14:0) (periplasm) (rxn08804), EC 3.1.1.5
   H2O + 1-Acyl-sn-glycero-3-phosphoethanolamine tetradecanoyl → H+ + Glycerophosphoethanolamine + Myristic acid  (cytosol)

229. Lysophospholipase L1 (2-acylglycerophosphoethanolamine, n-C14:1) (periplasm) (rxn08805), EC 3.1.1.5
   H2O + 1-Acyl-sn-glycero-3-phosphoethanolamine tetradec-7-enoyl → H+ + Glycerophosphoethanolamine + tetradecenoate  (cytosol)

230. Lysophospholipase L1 (2-acylglycerophosphoethanolamine, n-C16:0) (periplasm) (rxn08806), EC 3.1.1.5
   H2O + 1-Acyl-sn-glycero-3-phosphoethanolamine hexadecanoyl → H+ + Palmitate + Glycerophosphoethanolamine  (cytosol)

231. Lysophospholipase L1 (2-acylglycerophosphoethanolamine, n-C16:1) (periplasm) (rxn08807), EC 3.1.1.5
   H2O + 1-Acyl-sn-glycero-3-phosphoethanolamine hexadec-9-enoyl → H+ + Glycerophosphoethanolamine + hexadecenoate  (cytosol)

232. Lysophospholipase L1 (2-acylglycerophosphoethanolamine, n-C18:0) (periplasm) (rxn08808), EC 3.1.1.5
   H2O + H+ + L-2-Lysophosphatidylethanolamine → Glycerophosphoethanolamine + ocdca  (cytosol)

233. Lysophospholipase L1 (2-acylglycerophosphoethanolamine, n-C18:1) (periplasm) (rxn08809), EC 3.1.1.5
   H2O + L-2-Lysophosphatidylethanolamine → H+ + Glycerophosphoethanolamine + octadecenoate  (cytosol)

234. Lysophospholipase L1 (2-acylglycerophosphoglycerol, n-C12:0) (periplasm) (rxn08810), EC 3.1.1.5
   H2O + 1-Acyl-sn-glycero-3-phosphoglycerol dodecanoyl → H+ + ddca + Glycerophosphoglycerol  (cytosol)

235. Glycerophosphodiester phosphodiesterase (Glycerophosphoglycerol) (rxn08669), EC 3.1.4.46
   H2O + Glycerophosphoglycerol → Glycerol-3-phosphate + Glycerol  (cytosol)

236. Lysophospholipase L1 (2-acylglycerophosphoglycerol, n-C14:0) (periplasm) (rxn08811), EC 3.1.1.5
   H2O + 1-Acyl-sn-glycero-3-phosphoglycerol tetradecanoyl → H+ + Glycerophosphoglycerol + Myristic acid  (cytosol)

237. Lysophospholipase L1 (2-acylglycerophosphoglycerol, n-C14:1) (periplasm) (rxn08812), EC 3.1.1.5
   H2O + 1-Acyl-sn-glycero-3-phosphoglycerol tetradec-7-enoyl → H+ + Glycerophosphoglycerol + tetradecenoate  (cytosol)

238. Lysophospholipase L1 (2-acylglycerophosphoglycerol, n-C16:0) (periplasm) (rxn08813), EC 3.1.1.5
   H2O + 1-Acyl-sn-glycero-3-phosphoglycerol hexadecanoyl → H+ + Palmitate + Glycerophosphoglycerol  (cytosol)

239. Lysophospholipase L1 (2-acylglycerophosphoglycerol, n-C16:1) (periplasm) (rxn08814), EC 3.1.1.5
   H2O + 1-Acyl-sn-glycero-3-phosphoglycerol hexadec-9-enoyl → H+ + Glycerophosphoglycerol + hexadecenoate  (cytosol)

240. Lysophospholipase L1 (2-acylglycerophosphoglycerol, n-C18:0) (periplasm) (rxn08815), EC 3.1.1.5
   H2O + 1-Acyl-sn-glycero-3-phosphoglycerol octadecanoyl → H+ + ocdca + Glycerophosphoglycerol  (cytosol)

241. Lysophospholipase L1 (2-acylglycerophosphoglycerol, n-C18:1) (periplasm) (rxn08816), EC 3.1.1.5
   H2O + 1-Acyl-sn-glycero-3-phosphoglycerol octadec-11-enoyl → H+ + Glycerophosphoglycerol + octadecenoate  (cytosol)

242. Lysophospholipase L2 (2-acylglycerophosphotidate, n-C12:0) (rxn08817), EC 3.1.1.5
   H2O + 2-dodecanoyl-sn-glycerol 3-phosphate → H+ + Glycerol-3-phosphate + ddca  (cytosol)

243. Lysophospholipase L2 (2-acylglycerophosphotidate, n-C14:0) (rxn08818), EC 3.1.1.5
   H2O + 2-tetradecanoyl-sn-glycerol 3-phosphate → H+ + Glycerol-3-phosphate + Myristic acid  (cytosol)

244. Lysophospholipase L2 (2-acylglycerophosphotidate, n-C14:1) (rxn08819), EC 3.1.1.5
   H2O + 2-tetradec-7-enoyl-sn-glycerol 3-phosphate → H+ + Glycerol-3-phosphate + tetradecenoate  (cytosol)

245. Lysophospholipase L2 (2-acylglycerophosphotidate, n-C16:0) (rxn08820), EC 3.1.1.5
   H2O + 2-hexadecanoyl-sn-glycerol 3-phosphate → H+ + Glycerol-3-phosphate + Palmitate  (cytosol)

246. Lysophospholipase L2 (2-acylglycerophosphotidate, n-C16:1) (rxn08821), EC 3.1.1.5
   H2O + 2-hexadec-9-enoyl-sn-glycerol 3-phosphate → H+ + Glycerol-3-phosphate + hexadecenoate  (cytosol)

247. Lysophospholipase L2 (2-acylglycerophosphotidate, n-C18:0) (rxn08822), EC 3.1.1.5
   H2O + 2-octadecanoyl-sn-glycerol 3-phosphate → H+ + Glycerol-3-phosphate + ocdca  (cytosol)

248. Lysophospholipase L2 (2-acylglycerophosphotidate, n-C18:1) (rxn08823), EC 3.1.1.5
   H2O + 2-octadec-11-enoyl-sn-glycerol 3-phosphate → H+ + Glycerol-3-phosphate + octadecenoate  (cytosol)

249. Lysophospholipase L2 (2-acylglycerophosphoethanolamine, n-C12:0) (rxn08838), EC 3.1.1.5
   H2O + 2-Acyl-sn-glycero-3-phosphoethanolamine dodecanoyl → H+ + Glycerophosphoethanolamine + ddca  (cytosol)

250. Lysophospholipase L2 (2-acylglycerophosphoethanolamine, n-C14:0) (rxn08839), EC 3.1.1.5
   H2O + 2-Acyl-sn-glycero-3-phosphoethanolamine tetradecanoyl → H+ + Glycerophosphoethanolamine + Myristic acid  (cytosol)

251. Lysophospholipase L2 (2-acylglycerophosphoethanolamine, n-C14:1) (rxn08840), EC 3.1.1.5
   H2O + 2-Acyl-sn-glycero-3-phosphoethanolamine tetradec-7-enoyl → H+ + Glycerophosphoethanolamine + tetradecenoate  (cytosol)

252. Lysophospholipase L2 (2-acylglycerophosphoethanolamine, n-C16:0) (rxn08841), EC 3.1.1.5
   H2O + 2-Acyl-sn-glycero-3-phosphoethanolamine (n-C16:0) → H+ + Palmitate + Glycerophosphoethanolamine  (cytosol)

253. Lysophospholipase L2 (2-acylglycerophosphoethanolamine, n-C16:1) (rxn08842), EC 3.1.1.5
   H2O + 2-Acyl-sn-glycero-3-phosphoethanolamine hexadec-9-enoyl → H+ + Glycerophosphoethanolamine + hexadecenoate  (cytosol)

254. Lysophospholipase L2 (2-acylglycerophosphoethanolamine, n-C18:0) (rxn08843), EC 3.1.1.5
   H2O + 2-Acyl-sn-glycero-3-phosphoethanolamine (n-C18:0) → H+ + Glycerophosphoethanolamine + ocdca  (cytosol)

255. Lysophospholipase L2 (2-acylglycerophosphoethanolamine, n-C18:1) (rxn08844), EC 3.1.1.5
   H2O + 2-Acyl-sn-glycero-3-phosphoethanolamine octadec-11-enoyl → H+ + Glycerophosphoethanolamine + octadecenoate  (cytosol)

256. Lysophospholipase L2 (2-acylglycerophosphoglycerol, n-C12:0) (rxn08845), EC 3.1.1.5
   H2O + 2-Acyl-sn-glycero-3-phosphoglycerol dodecanoyl → H+ + ddca + Glycerophosphoglycerol  (cytosol)

257. Lysophospholipase L2 (2-acylglycerophosphoglycerol, n-C14:0) (rxn08846), EC 3.1.1.5
   H2O + 2-Acyl-sn-glycero-3-phosphoglycerol tetradecanoyl → H+ + Glycerophosphoglycerol + Myristic acid  (cytosol)

258. Lysophospholipase L2 (2-acylglycerophosphoglycerol, n-C14:1) (rxn08847), EC 3.1.1.5
   H2O + 2-Acyl-sn-glycero-3-phosphoglycerol tetradec-7-enoyl → H+ + Glycerophosphoglycerol + tetradecenoate  (cytosol)

259. Lysophospholipase L2 (2-acylglycerophosphoglycerol, n-C16:0) (rxn08848), EC 3.1.1.5
   H2O + 2-Acyl-sn-glycero-3-phosphoglycerol hexadecanoyl → H+ + Palmitate + Glycerophosphoglycerol  (cytosol)

260. Lysophospholipase L2 (2-acylglycerophosphoglycerol, n-C16:1) (rxn08849), EC 3.1.1.5
   H2O + 2-Acyl-sn-glycero-3-phosphoglycerol hexadec-9-enoyl → H+ + Glycerophosphoglycerol + hexadecenoate  (cytosol)

261. Lysophospholipase L2 (2-acylglycerophosphoglycerol, n-C18:0) (rxn08850), EC 3.1.1.5
   H2O + 2-Acyl-sn-glycero-3-phosphoglycerol octadecanoyl → H+ + ocdca + Glycerophosphoglycerol  (cytosol)

262. Lysophospholipase L2 (2-acylglycerophosphoglycerol, n-C18:1) (rxn08851), EC 3.1.1.5
   H2O + 2-Acyl-sn-glycero-3-phosphoglycerol octadec-11-enoyl → H+ + Glycerophosphoglycerol + octadecenoate  (cytosol)

263. Lysyl-tRNA synthetase (rxn08857), EC 6.1.1.6
   ATP + L-Lysine + H+ + tRNA(Lys) → PPi + AMP + L-Lysine-tRNA (Lys)  (cytosol)

264. murein L,D-carboxypeptidase (murein5px4p) (periplasm) (rxn08926), EC 3.4.17.13
   H2O + two disacharide linked murein units, pentapeptide crosslinked tetrapeptide (A2pm->D-ala) (middle of chain) ⇌ Ala-Ala + two disacharide linked murein units, tripeptide crosslinked tetrapeptide (A2pm->D-ala) (middle of chain)  (cytosol)

265. murein L,D-carboxypeptidase (murein5p5p) (periplasm) (rxn08928), EC 3.4.17.13
   H2O + two linked disacharide pentapeptide murein units (uncrosslinked, middle of chain) ⇌ Ala-Ala + two linked disacharide pentapeptide and tripeptide murein units (uncrosslinked, middle of chain)  (cytosol)

266. murein L,D-carboxypeptidase (murein5px3p) (periplasm) (rxn08930), EC 3.4.17.13
   H2O + two disacharide linked murein units, pentapeptide corsslinked tripeptide (A2pm->A2pm) (middle of chain) ⇌ Ala-Ala + two disacharide linked murein units, tripeptide crosslinked tripeptide (A2pm->A2pm) (middle of chain)  (cytosol)

267. 5'-nucleotidase (dIMP) (rxn09010), EC 3.1.3.5
   H2O + dIMP → Phosphate + H+ + Deoxyinosine  (cytosol)

268. Nucleoside triphosphate tripolyhydrolase (rxn09016), EC 3.1.5.1
   H2O + GTP → H+ + Guanosine + Triphosphate  (cytosol)

269. polyphosphate kinase (rxn09176), EC 2.7.4.1
   ATP + Phosphate + H+ ⇌ ADP + PPi  (cytosol)

270. UDP-N-acetyl-D-glucosamine pyrophosphohydrolase (periplasm) (rxn09341), EC 3.6.1.45
   H2O + UDP-N-acetylglucosamine → UMP + N-Acetyl-D-glucosamine1-phosphate  (cytosol)

271. N-acetyl-D-glucosamine 1-phosphatase (periplasm) (rxn08038), EC 3.1.3.10
   H2O + N-Acetyl-D-glucosamine1-phosphate → Phosphate + H+ + N-Acetyl-D-glucosamine  (cytosol)

272. UDPgalactose pyrophosphohydrolase (rxn09348), EC 3.6.1.45
   H2O + UDP-galactose → UMP + D-Galactose 1-phosphate  (cytosol)

273. D-galactose 1-phosphatase (rxn08571), EC 3.1.3.10
   H2O + D-Galactose 1-phosphate → Phosphate + H+ + Galactose  (cytosol)

274. UDP-D-glucuronate pyrophosphohydrolase (periplasm) (rxn09355), EC 3.6.1.45
   H2O + UDPglucuronate → UMP + D-Glucuronate 1-phosphate  (cytosol)

275. 1,4-alpha-glucan branching enzyme (rxn09399), EC 2.4.1.18
   Amylose ⇌ Glycogen  (cytosol)

276. cpd00155 phosphorylase (rxn05740), EC 2.4.1.1
   Phosphate + H+ + Glycogen ⇌ Glucose-1-phosphate + glycogen(n-1)  (cytosol)

277. glycogen phosphorylase (rxn10363), EC 2.4.1.1
   Phosphate + H+ + branching glycogen ⇌ Glucose-1-phosphate + glycogen(n-1)branch  (cytosol)

278. glycogen synthase (UDPGlc) (rxn09398), EC 2.4.1.11
   UDP-glucose + glycogen(n-1) ⇌ UDP + Glycogen  (cytosol)

279. 1,4-alpha-glucan branching enzyme (glycogen -> bglycogen) (rxn08605), EC 2.4.1.18
   Glycogen ⇌ branching glycogen  (cytosol)

280. fatty-acid--CoA ligase (n-C26:0), peroxisomal (rxn09445), EC 6.2.1.3
   ATP + CoA + H+ + hexacosanoate → PPi + AMP + Hexacosanoyl-CoA  (cytosol)

281. fatty-acid--CoA ligase (n-C24:0), peroxisomal (rxn09446), EC 6.2.1.3
   ATP + CoA + H+ + tetracosanoate → PPi + AMP + Lignoceroyl-CoA  (cytosol)

282. fatty-acid--CoA ligase (octadecynoate) (rxn09447), EC 6.2.1.3
   ATP + CoA + H+ + octadecynoate → PPi + AMP + Octadecynoyl-CoA  (cytosol)

283. 3-hydroxyacyl-CoA dehydratase (3-hydroxyhexacosyl-CoA), peroxisomal (rxn09473), EC 4.2.1.17
   H2O + trans-Hexacos-2-enoyl-CoA ⇌ (S)-3-Hydroxyhexacosyl-CoA  (cytosol)

284. dihydroxy-acid dehydratase (2,3-dihydroxy-3-methylpentanoate) (rxn09889), EC 4.2.1.9
   2,3-Dihydroxy-3-methylvalerate → H2O + (R)-2-Oxo-3-methylpentanoate  (cytosol)

285. alpha-amylase (rxn09952), EC 3.2.1.1
   Starch ⇌ Dextrin  (cytosol)

286. Salicin 6-phosphate glucohydrolase (rxn09992), EC 3.2.1.86
   H2O + Salicin-6P → D-glucose-6-phosphate + Saligenin  (cytosol)

287. xylan 1,4-beta-xylosidase (rxn09995), EC 3.2.1.37
   H2O + 1,4-beta-D-Xylan ⇌ Xylose  (cytosol)

288. fatty-acid--CoA ligase (Iso-C16:1) (rxn10019), EC 6.2.1.3
   ATP + CoA + Fatty acid (Iso-C16:1) → PPi + AMP + Iso-C16:1 CoA  (cytosol)

289. fatty-acid--CoA ligase (anteiso-C17:1) (rxn10020), EC 6.2.1.3
   ATP + CoA + Fatty acid (Anteiso-C17:1) → PPi + AMP + Anteiso-C17:1 CoA  (cytosol)

290. fatty-acid--CoA ligase (Iso-C17:1) (rxn10021), EC 6.2.1.3
   ATP + CoA + Fatty acid (Iso-C17:1) → PPi + AMP + Iso-C17:1 CoA  (cytosol)

291. NAD kinase (GTP) (rxn10056), EC 2.7.1.23
   NAD + GTP → NADP + GDP  (cytosol)

292. NAD kinase (dGTP) (rxn10058), EC 2.7.1.23
   NAD + dGTP → NADP + dGDP  (cytosol)

293. rxn90002, EC 2.7.2.3
   H+ + 3-Phosphoglycerate + dGTP ⇌ 1,3-Bisphospho-D-glycerate + dGDP  (cytosol)

294. NAD kinase (dTTP) (rxn10060), EC 2.7.1.23
   NAD + TTP → NADP + dTDP  (cytosol)

295. cob(I)alamin adenosyltransferase (rxn10091), EC 2.5.1.17
   H2O + ATP + Cbl ⇌ Phosphate + PPi + Calomide  (cytosol)

296. CDP-glycerol:poly(glycerophosphate) glycerophosphotransferase (rxn10192), EC 2.7.8.12
   45 CDPglycerol + N-Acetyl-beta-D-mannosaminyl-1,4-N-acetyl-D- glucosaminyldiphosphoundecaprenol → 45 CMP + Prenol-45n teichoic acid  (cytosol)

297. isoheptadecanoyl-Diacylglycerol kinase (rxn10253), EC 2.7.1.107
   ATP + 1,2-Diisoheptadecanoyl-sn-glycerol → ADP + 1,2-diisoheptadecanoyl-sn-glycerol 3-phosphate  (cytosol)

298. anteisoheptadecanoyl-Diacylglycerol kinase (rxn10254), EC 2.7.1.107
   ATP + 1,2-Dianteisoheptadecanoyl-sn-glycerol → ADP + 1,2-dianteisoheptadecanoyl-sn-glycerol 3-phosphate  (cytosol)

299. isotetradecanoyl-Diacylglycerol kinase (rxn10255), EC 2.7.1.107
   ATP + 1,2-Diisotetradecanoyl-sn-glycerol → ADP + 1,2-diisotetradecanoyl-sn-glycerol 3-phosphate  (cytosol)

300. isopentadecanoyl-Diacylglycerol kinase (rxn10256), EC 2.7.1.107
   ATP + 1,2-Diisopentadecanoyl-sn-glycerol → ADP + 1,2-diisopentadecanoyl-sn-glycerol 3-phosphate  (cytosol)

301. anteisopentadecanoyl-Diacylglycerol kinase (rxn10257), EC 2.7.1.107
   ATP + 1,2-Dianteisopentadecanoyl-sn-glycerol → ADP + 1,2-dianteisopentadecanoyl-sn-glycerol 3-phosphate  (cytosol)

302. isohexadecanoyl-Diacylglycerol kinase (rxn10258), EC 2.7.1.107
   ATP + 1,2-Diisohexadecanoyl-sn-glycerol → ADP + 1,2-diisohexadecanoyl-sn-glycerol 3-phosphate  (cytosol)

303. palmitoyl-lipoteichoic acid synthesis (n=24), linked, unsubstituted (rxn10289), EC 2.7.8.12
   24 CDPglycerol + Diglucosyl-1,2 dipalmitoylglycerol → 24 CMP + Palmitoyllipoteichoic acid (n=24), linked, unsubstituted  (cytosol)

304. myristoyl-lipoteichoic acid synthesis (n=24), linked, unsubstituted (rxn10290), EC 2.7.8.12
   24 CDPglycerol + Diglucosyl-1,2 dimyristoylglycerol → 24 CMP + Myristoyllipoteichoic acid (n=24), linked, unsubstituted  (cytosol)

305. stearoyl-lipoteichoic acid synthesis (n=24), linked, unsubstituted (rxn10291), EC 2.7.8.12
   24 CDPglycerol + Diglucosyl-1,2 distearoylglycerol → 24 CMP + Stearoyllipoteichoic acid (n=24), linked, unsubstituted  (cytosol)

306. isoheptadecanoyl-lipoteichoic acid synthesis (n=24), linked, unsubstituted (rxn10292), EC 2.7.8.12
   24 CDPglycerol + Diglucosyl-1,2 diisoheptadecanoylglycerol → 24 CMP + Isoheptadecanoyllipoteichoic acid (n=24), linked, unsubstituted  (cytosol)

307. anteisoheptadecanoyl-lipoteichoic acid synthesis (n=24), linked, unsubstituted (rxn10293), EC 2.7.8.12
   24 CDPglycerol + Diglucosyl-1,2 dianteisoheptadecanoylglycerol → 24 CMP + Anteisoheptadecanoyllipoteichoic acid (n=24), linked, unsubstituted  (cytosol)

308. isotetradecanoyl-lipoteichoic acid synthesis (n=24), linked, unsubstituted (rxn10294), EC 2.7.8.12
   24 CDPglycerol + Diglucosyl-1,2 diisotetradecanoylglycerol → 24 CMP + Isotetradecanoyllipoteichoic acid (n=24), linked, unsubstituted  (cytosol)

309. isopentadecanoyl-lipoteichoic acid synthesis (n=24), linked, unsubstituted (rxn10295), EC 2.7.8.12
   24 CDPglycerol + Diglucosyl-1,2 diisopentadecanoylglycerol → 24 CMP + Isopentadecanoyllipoteichoic acid (n=24), linked, unsubstituted  (cytosol)

310. anteisopentadecanoyl-lipoteichoic acid synthesis (n=24), linked, unsubstituted (rxn10296), EC 2.7.8.12
   24 CDPglycerol + Diglucosyl-1,2 dianteisopentadecanoylglycerol → 24 CMP + Anteisopentadecanoyllipoteichoic acid (n=24), linked, unsubstituted  (cytosol)

311. isohexadecanoyl-lipoteichoic acid synthesis (n=24), linked, unsubstituted (rxn10297), EC 2.7.8.12
   24 CDPglycerol + Diglucosyl-1,2 diisohexadecanoylglycerol → 24 CMP + Isohexadecanoyllipoteichoic acid (n=24), linked, unsubstituted  (cytosol)

312. fatty-acid--CoA ligase (Iso-C14:0) (rxn10404), EC 6.2.1.3
   ATP + CoA + H+ + fa1 → PPi + AMP + Iso-C14:0 CoA  (cytosol)

313. fatty-acid--CoA ligase (anteiso-C15:0) (rxn10405), EC 6.2.1.3
   ATP + CoA + H+ + fa4 → PPi + AMP + Anteiso-C15:0 CoA  (cytosol)

314. fatty-acid--CoA ligase (Iso-C15:0) (rxn10406), EC 6.2.1.3
   ATP + CoA + H+ + fa3 → PPi + AMP + Iso-C15:0 CoA  (cytosol)

315. fatty-acid--CoA ligase (Iso-C16:0) (rxn10407), EC 6.2.1.3
   ATP + CoA + H+ + fa6 → PPi + AMP + Iso-C16:0 CoA  (cytosol)

316. fatty-acid--CoA ligase (anteiso-C17:0) (rxn10408), EC 6.2.1.3
   ATP + CoA + H+ + fa12 → PPi + AMP + Anteiso-C17:0 CoA  (cytosol)

317. fatty-acid--CoA ligase (Iso-C17:0) (rxn10409), EC 6.2.1.3
   ATP + CoA + H+ + fa11 → PPi + AMP + Iso-C17:0 CoA  (cytosol)

318. Ferrochelatase (rxn10790)
   Protoporphyrin + Iron(II) mycobactin T ⇌ Heme + 2 H+ + mycobactin T  (cytosol)

319. ferrochelatase (rxn12218)
   Fe2+ + Protoporphyrin ⇌ Heme + 2 H+  (cytosol)

320. Mycobactin Fe transfer (rxn10798)
   Iron(II) mycobactin T ⇌ Fe2+ + mycobactin T  (cytosol)

321. S-Adenosyl-L-methionine:tRNA (guanine-N1-)-methyltransferase (rxn11548), EC 2.1.1.31
   S-Adenosyl-L-methionine + tRNA guanine → S-Adenosyl-homocysteine + H+ + tRNA containing N1-methylguanine  (cytosol)

322. S-Adenosyl-L-methionine:tRNA (guanine-N7-)-methyltransferase (rxn11550), EC 2.1.1.33
   S-Adenosyl-L-methionine + tRNA guanine → S-Adenosyl-homocysteine + tRNA containing N7-methylguanine  (cytosol)

323. rxn11599, EC 3.5.2.6
   H2O + Penicillin G → H+ + Benzylpenicilloic acid  (cytosol)

324. adenine phosphoribosyltransferase (rxn12778), EC 2.4.2.7
   PPi + AICAR ⇌ PRPP + C04051  (cytosol)

325. 3-Hydroxybutyryl-CoA-hydratase (rxn13420)
   H2O + Crotonyl-CoA ⇌ 3-Hydroxybutyryl-CoA  (cytosol)

326. 3-Hydroxybutyryl-CoA-reductase (rxn13421)
   NAD + 3-Hydroxybutyryl-CoA ⇌ NADH + H+ + Acetoacetyl-CoA  (cytosol)

327. proline oxidase (rxn13741), EC 1.5.1.2
   L-Proline + Ubiquinone-8 → H+ + 1-Pyrroline-5-carboxylate + Ubiquinol-8  (cytosol)

328. Spermidine dehydrogenase (rxn13906)
   4-Aminobutanal + 1,3-Propanediamine + FADH2 → H2O + FAD + Spermidine  (cytosol)

329. Peptidoglycan subunit synthesis (rxn13936)
   2 Undecaprenyl-diphospho-N-acetylmuramoyl--N-acetylglucosamine-L-ala-D-glu-meso-2-6-diaminopimeloyl-D-ala-D-ala → 2 H+ + 2 Bactoprenyl diphosphate + two linked disacharide pentapeptide murein units (uncrosslinked, middle of chain)  (cytosol)

330. [enzyme]-S-sulfanylcysteine:tRNA-uridine sulfurtransferase(ATP-hydrolysing) (rxn14132), EC 2.8.1.4
   ATP + tRNA uridine + C15812 ⇌ PPi + AMP + C15811 + tRNA containing s2U  (cytosol)

331. ATP:[protein]-L-tyrosine O-phosphotransferase (receptor-type) (rxn06181), EC 2.7.10.1, 2.7.10.2, 2.7.12.1, 2.7.12.2
   ATP + Protein tyrosine → ADP + Protein tyrosine phosphate  (cytosol)

332. Protein-tyrosine-phosphate phosphohydrolase (rxn06182), EC 3.1.3.48
   H2O + Protein tyrosine phosphate → Phosphate + H+ + Protein tyrosine  (cytosol)